# Cytoskeleton organisation > plastid movement > WEB1-PMI2 actin filament reorganisation complex > component WEB1

Organism: Citrus clementina
Source: MapMan bin assignment (PLAZA 5.0)

Genes assigned to this bin (1):
- LOC18041203 (protein WEAK CHLOROPLAST MOVEMENT UNDER BLUE LIGHT 1)

Identifier: 20.5.7.1
Parent bin: Cytoskeleton organisation > plastid movement > WEB1-PMI2 actin filament reorganisation complex
